Beta-alanine biosynthesis in Athene cunicularia

Class: Amino-acid biosynthesis. Proteins placed by automatic annotation (unreviewed entries).

Member: dihydropyrimidine dehydrogenase (NADP(+)) (EC 1.3.1.2). Genes: DPYD (A0A663MGH8)
  5,6-dihydrouracil + NADP(+) = uracil + NADPH + H(+) [RHEA:18093]
  5,6-dihydrothymine + NADP(+) = thymine + NADPH + H(+) [RHEA:58284]
Member: dihydropyrimidine dehydrogenase (NADP(+)) (EC 1.3.1.2). Genes: DPYD (A0A663MHX9)
  5,6-dihydrothymine + NADP(+) = thymine + NADPH + H(+) [RHEA:58284]
  5,6-dihydrouracil + NADP(+) = uracil + NADPH + H(+) [RHEA:18093]
